A KEGG organism pathway
Organism: Candidatus Portiera aleyrodidarum BT-B-HRs (Prokaryotes > Bacteria > other Gammaproteobacteria > Portiera)
Projected from a reference pathway through KEGG orthologs, so not all of it need apply to this organism.

Reaction sequence 1
1) Pyruvate + Thiamin diphosphate => 2-(alpha-Hydroxyethyl)thiamine diphosphate. Pyruvate + Thiamin diphosphate <=> 2-(alpha-Hydroxyethyl)thiamine diphosphate + CO2 (R00014, EC 1.2.4.1). Catalysed by pyruvate dehydrogenase E1 component: aceE (B186_151).
2) 2-(alpha-Hydroxyethyl)thiamine diphosphate + Enzyme N6-(lipoyl)lysine <=> [Dihydrolipoyllysine-residue acetyltransferase] S-acetyldihydrolipoyllysine + Thiamin diphosphate (R03270, EC 1.2.4.1). Catalysed by pyruvate dehydrogenase E1 component: aceE.
3) [Dihydrolipoyllysine-residue acetyltransferase] S-acetyldihydrolipoyllysine <=> Acetyl-CoA + Enzyme N6-(dihydrolipoyl)lysine. Acetyl-CoA + Enzyme N6-(dihydrolipoyl)lysine <=> CoA + [Dihydrolipoyllysine-residue acetyltransferase] S-acetyldihydrolipoyllysine (R02569, EC 2.3.1.12). Catalysed by pyruvate dehydrogenase E2 component (dihydrolipoyllysine-residue acetyltransferase): aceF (B186_150).
Alternative to steps 1-3: Pyruvate => Acetyl-CoA. Pyruvate + CoA + NAD+ <=> Acetyl-CoA + CO2 + NADH + H+ (R00209, EC 1.2.1.104). Catalysed by pyruvate dehydrogenase E1 component: aceE; dihydrolipoyl dehydrogenase: lpd (B186_125); pyruvate dehydrogenase E2 component (dihydrolipoyllysine-residue acetyltransferase): aceF.
4) Enzyme N6-(dihydrolipoyl)lysine <=> Enzyme N6-(lipoyl)lysine. Enzyme N6-(dihydrolipoyl)lysine + NAD+ <=> Enzyme N6-(lipoyl)lysine + NADH + H+ (R07618, EC 1.8.1.4). Catalysed by dihydrolipoyl dehydrogenase: lpd.

Further reactions
2-Oxoglutarate + Thiamin diphosphate => 3-Carboxy-1-hydroxypropyl-ThPP. 2-Oxoglutarate + Thiamin diphosphate <=> 3-Carboxy-1-hydroxypropyl-ThPP + CO2 (R00621, EC 1.2.4.2). Catalysed by 2-oxoglutarate dehydrogenase E1 component: sucA (B186_123).
3-Carboxy-1-hydroxypropyl-ThPP + Enzyme N6-(lipoyl)lysine <=> [Dihydrolipoyllysine-residue succinyltransferase] S-succinyldihydrolipoyllysine + Thiamin diphosphate (R03316, EC 1.2.4.2). Catalysed by 2-oxoglutarate dehydrogenase E1 component: sucA.
[Dihydrolipoyllysine-residue succinyltransferase] S-succinyldihydrolipoyllysine <=> Succinyl-CoA + Enzyme N6-(dihydrolipoyl)lysine. Succinyl-CoA + Enzyme N6-(dihydrolipoyl)lysine <=> CoA + [Dihydrolipoyllysine-residue succinyltransferase] S-succinyldihydrolipoyllysine (R02570, EC 2.3.1.61). Catalysed by 2-oxoglutarate dehydrogenase E2 component (dihydrolipoamide succinyltransferase): sucB (B186_124).

The pathway described above: Citrate cycle (TCA cycle) - Candidatus Portiera aleyrodidarum BT-B-HRs
KEGG pathway ple00020
Class: Metabolism > Carbohydrate metabolism

Modules complete in this genome
Pyruvate oxidation, pyruvate => acetyl-CoA (M00307)
